A pathway in Equus caballus.

How the pathway is wired (the order is not curated; it follows the arrows of the diagram):
1. Cardiolipins is converted to Phosphatidic acids (catalysed by Phospholipase D)
2. Phosphatidic acids inhibits ATP (PMID 27535796)
3. ATP stimulates Decreased energy metabolism (PMID 22442078)
4. ATP stimulates Ca²⁺ (PMID 22232700)
5. ATP stimulates Na⁺ (PMID 22232700)
6. Decreased energy metabolism inhibits KIF1B (PMID 17215403)
7. KIF1B binds RAB3B:RAB3A complex (dashed line)
8. RAB3B:RAB3A complex stimulates [Defective mitochondrial axonal transport]
9. Ca²⁺ stimulates Axon degeneration
10. Axon degeneration stimulates [Defective mitochondrial axonal transport]
11. Na⁺ stimulates Axon degeneration
12. MFN2 inhibits SYPL1 (PMID 27535796)
13. MFN2 inhibits TUBB3 (PMID 27535796)
14. MFN2 inhibits Phospholipase D (PMID 29068134)
15. MFN2 inhibits MAP2 (PMID 27535796)
16. MFN2 inhibits SNCA
17. MFN2 inhibits ER-mitochondria tethering (PMID 30649465, 30590907)
18. MFN2 inhibits TRAK1:RHOT1 complex (PMID 20335458)
19. MFN2 inhibits (BAX, CASP8, CASP3, TP53) (PMID 27506976)
20. MFN2 inhibits ATAT1 (PMID 36993604)
21. MFN2 inhibits RABAC1:RAB7A complex (PMID 34602978)
22. SYPL1 inhibits [Synaptogenesis]
23. [Synaptogenesis] stimulates Low negative resting membrane potential
24. TUBB3 inhibits [Synaptogenesis]
25. MAP2 inhibits [Synaptogenesis]
26. SNCA inhibits [Synaptogenesis]
27. ER-mitochondria tethering inhibits ATP
28. TRAK1:RHOT1 complex leads to Kinesin (dashed line)
29. Kinesin leads to KIF1B (dashed line; PMID 34602978)
30. (BAX, CASP8, CASP3, TP53) stimulates [Apoptosis]
31. ATAT1 stimulates Axon degeneration
32. RABAC1:RAB7A complex leads to DYNC1H1:DYNC1I1:DYNC1LI2:DYNC2H1:DYNC2I1:DYNC2I2:DCTN1 complex (dashed line)
33. DYNC1H1:DYNC1I1:DYNC1LI2:DYNC2H1:DYNC2I1:DYNC2I2:DCTN1 complex inhibits [Autophagy]
34. DYNC1H1:DYNC1I1:DYNC1LI2:DYNC2H1:DYNC2I1:DYNC2I2:DCTN1 complex stimulates [Defective mitochondrial axonal transport]

Members (24): TRAK1, DYNC1H1, RAB3B, RAB3A, BAX, DYNC1I1, RABAC1, KIF1B, CASP8, SNCA, DYNC1LI2, ATAT1, RAB7A, SYPL1, DYNC2H1, CASP3, DYNC2I1, RHOT1, MFN2, DYNC2I2, TUBB3, MAP2, TP53, DCTN1

Compounds: Phospholipase D (Wikidata Q700007), ATP (CHEBI:30616), Na⁺ (CHEBI:29101), Ca²⁺ (CHEBI:29108), Cardiolipins (CHEBI:28494), Phosphatidic acids (CHEBI:16337)

This is the pathway: Effects of MFN2 mutation
Organism: Equus caballus. WikiPathways WP5443.
This pathway was inferred from Homo sapiens pathway WP5443.gpml (WP5443_r140026) with a 95.0% conversion rate.
Classified as: apoptotic cell death pathway; altered transport pathway; altered cellular autophagy

Mutation in mitofusin-2 (MFN2) and all the proteins that are consequently changed.

Linked pathways: Defective mitochondrial axonal transport; Autophagy; Synaptogenesis; Apoptosis
Diagram labels: Mutated; Late endosome / lysosome; Accumulation; Binds; Synaptic vesicle; Retrogate transport
References:
- Misko AL et al. (2012) Mitofusin2 mutations disrupt axonal mitochondrial positioning and promote axon degeneration. J Neurosci. PMID 22442078
- Misko A et al. (2010) Mitofusin 2 is necessary for transport of axonal mitochondria and interacts with the Miro/Milton complex. J Neurosci. PMID 20335458
- Rizzo F et al. (2016) Selective mitochondrial depletion, apoptosis resistance, and increased mitophagy in human Charcot-Marie-Tooth 2A motor neurons. Hum Mol Genet. PMID 27506976
- Wang JT et al. (2012) Axon degeneration: molecular mechanisms of a self-destruction pathway. J Cell Biol. PMID 22232700
- Zanfardino P et al. (2022) Torin1 restores proliferation rate in Charcot-Marie-Tooth disease type 2A cells harbouring MFN2 (mitofusin 2) mutation. Acta Myol. PMID 36793649
- Chandhok G et al. (2018) Structure, function, and regulation of mitofusin-2 in health and disease. Biol Rev Camb Philos Soc. PMID 29068134
- Baloh RH et al. (2007) Altered axonal mitochondrial transport in the pathogenesis of Charcot-Marie-Tooth disease from mitofusin 2 mutations. J Neurosci. PMID 17215403
- Fang D et al. (2016) Mfn2 is Required for Mitochondrial Development and Synapse Formation in Human Induced Pluripotent Stem Cells/hiPSC Derived Cortical Neurons. Sci Rep. PMID 27535796
- Kumar A et al. (2023) MFN2-dependent recruitment of ATAT1 coordinates mitochondria motility with alpha-tubulin acetylation and is disrupted in CMT2A. bioRxiv. PMID 36993604
- Larrea D et al. (2019) MFN2 mutations in Charcot-Marie-Tooth disease alter mitochondria-associated ER membrane function but do not impair bioenergetics. Hum Mol Genet. PMID 30649465
- Lee S et al. (2018) The Interface Between ER and Mitochondria: Molecular Compositions and Functions. Mol Cells. PMID 30590907
- Mou Y et al. (2021) MFN2 Deficiency Impairs Mitochondrial Transport and Downregulates Motor Protein Expression in Human Spinal Motor Neurons. Front Mol Neurosci. PMID 34602978